L-glutamate biosynthesis via GLT pathway in Pterulicium gracile

Class: Amino-acid biosynthesis. Proteins placed by automatic annotation (unreviewed entries).

Sub-pathway: L-glutamate from 2-oxoglutarate and L-glutamine (NAD(+) route)
Step 1 of 1: glutamate synthase (NADH) (EC 1.4.1.14). Genes: BDV98DRAFT_520856 (A0A5C3R404)
  2 L-glutamate + NAD(+) = L-glutamine + 2-oxoglutarate + NADH + H(+) [RHEA:13753]
